(R)-pantothenate biosynthesis in Metarhizium album ARSEF 1941

Class: Cofactor biosynthesis. Proteins placed by automatic annotation (unreviewed entries).

Sub-pathway: (R)-pantoate from 3-methyl-2-oxobutanoate
Step 1 of 2: 3-methyl-2-oxobutanoate hydroxymethyltransferase (EC 2.1.2.11). Genes: MAM_02790 (A0A0B2X082)
  (6R)-5,10-methylene-5,6,7,8-tetrahydrofolate + 3-methyl-2-oxobutanoate + H2O = 2-dehydropantoate + (6S)-5,6,7,8-tetrahydrofolate [RHEA:11824]

Sub-pathway: (R)-pantothenate from (R)-pantoate and beta-alanine
Step 1 of 1: pantoate--beta-alanine ligase (AMP-forming) (EC 6.3.2.1). Genes: MAM_03038 (A0A0B2X294)
  (R)-pantoate + beta-alanine + ATP = (R)-pantothenate + AMP + diphosphate + H(+) [RHEA:10912]
